AGORA2 Meiothermus silvanus DSM 9946: Purine synthesis
Organism: Meiothermus silvanus DSM 9946
11 reactions and 12 genes.
Reactions are grouped by the subsystem they have in other AGORA2 strains.

- N6-(1,2-Dicarboxyethyl)-AMP <-> AMP + Fumarate in the cytoplasm. adenylsuccinate lyase (EC 4.3.2.2), encoded by MESIL_RS05360. Rhea 16856; KEGG R01083; MetaNetX MNXR95493.
- (S)-2-[5-Amino-1-(5-phospho-D-ribosyl)imidazole-4-carboxamido]succinate <-> 5-Amino-1-(5-Phospho-D-ribosyl)imidazole-4-carboxamide + Fumarate in the cytoplasm. adenylosuccinate lyase (EC 4.3.2.2), encoded by MESIL_RS05360. MetaNetX MNXR95494.
- 10-Formyltetrahydrofolate + 5-Amino-1-(5-Phospho-D-ribosyl)imidazole-4-carboxamide <-> 5-Formamido-1-(5-phospho-D-ribosyl)imidazole-4-carboxamide + 5,6,7,8-Tetrahydrofolate in the cytoplasm. Phosphoribosylaminoimidazolecarboxamide Formyltransferase (EC 2.1.2.3), encoded by MESIL_RS11020 and MESIL_RS11020. Rhea 22195; KEGG R04560; MetaNetX MNXR95639.
- H2O + IMP <-> 5-Formamido-1-(5-phospho-D-ribosyl)imidazole-4-carboxamide in the cytoplasm. IMP Cyclohydrolase (EC 2.1.2.3, 3.5.4.10), encoded by MESIL_RS11020 and MESIL_RS11020. Rhea 18448; KEGG R01127; MetaNetX MNXR100783.
- L-glutamine + H2O + 5-Phospho-alpha-D-ribose 1-diphosphate -> L-glutamate + Diphosphate + 5-Phospho-beta-D-ribosylamine in the cytoplasm. Glutamine Phosphoribosyldiphosphate Amidotransferase (EC 2.4.2.14), encoded by MESIL_RS05330. Rhea 14908; KEGG R01072; MetaNetX MNXR100287.
- ATP + Glycine + 5-Phospho-beta-D-ribosylamine -> ADP + N1-(5-Phospho-D-ribosyl)glycinamide + H+ + phosphate in the cytoplasm. phosphoribosylglycinamide synthetase (EC 6.3.4.13), encoded by MESIL_RS07705 or MESIL_RS16810. MetaNetX MNXR69784.
- 10-Formyltetrahydrofolate + N1-(5-Phospho-D-ribosyl)glycinamide -> N2-Formyl-N1-(5-phospho-D-ribosyl)glycinamide + H+ + 5,6,7,8-Tetrahydrofolate in the cytoplasm. phosphoribosylglycinamide formyltransferase, irreversible (EC 2.1.2.2), encoded by MESIL_RS07700. MetaNetX MNXR2551.
- ATP + N2-Formyl-N1-(5-phospho-D-ribosyl)glycinamide + L-glutamine + H2O -> ADP + 2-(Formamido)-N1-(5-phospho-D-ribosyl)acetamidine + L-glutamate + H+ + phosphate in the cytoplasm. Phosphoribosylformylglycinamidine Synthase (EC 6.3.5.3), encoded by MESIL_RS05335 and unknown gene and MESIL_RS05345. MetaNetX MNXR103165.
- ATP + 2-(Formamido)-N1-(5-phospho-D-ribosyl)acetamidine -> ADP + 5-amino-1-(5-phospho-D-ribosyl)imidazole + 2 H+ + phosphate in the cytoplasm. phosphoribosylaminoimidazole synthase (EC 6.3.3.1), encoded by MESIL_RS14005. MetaNetX MNXR103157.
- 5-amino-1-(5-phospho-D-ribosyl)imidazole + ATP + Bicarbonate -> 5-amino-1-(5-phospho-D-ribosyl)imidazole-4-carboxylate + ADP + H+ + phosphate in the cytoplasm. Phosphoribosylaminoimidazole carboxylase (EC 4.1.1.21), encoded by MESIL_RS06525 and MESIL_RS06510. MetaNetX MNXR79878.
- 5-amino-1-(5-phospho-D-ribosyl)imidazole-4-carboxylate + L-aspartate + ATP -> (S)-2-[5-Amino-1-(5-phospho-D-ribosyl)imidazole-4-carboxamido]succinate + ADP + H+ + phosphate in the cytoplasm. phosphoribosylaminoimidazolesuccinocarboxamide synthase (EC 6.3.2.6), encoded by MESIL_RS05355. MetaNetX MNXR103158.